Organism: Capnocytophaga leadbetteri. Proteins placed by automatic annotation (unreviewed entries).

Member: phosphatidylglycerol--prolipoprotein diacylglyceryl transferase (EC 2.5.1.145). Genes: lgt (CGC53_11065, A0A250FFT1)
  L-cysteinyl-[prolipoprotein] + a 1,2-diacyl-sn-glycero-3-phospho-(1'-sn-glycerol) = an S-1,2-diacyl-sn-glyceryl-L-cysteinyl-[prolipoprotein] + sn-glycerol 1-phosphate + H(+) [RHEA:56712]

Pathway: lipoprotein biosynthesis (diacylglyceryl transfer) (protein modification) in Capnocytophaga leadbetteri.
